Organism: Sulfodiicoccus acidiphilus HS-1, genome GCF_003967175.1 (Crenarchaeota); 2 of 8 orthologous groups of one pathway present.

- PgsA, Phosphatidylglycerophosphate synthase (COG0558; EC 2.7.8.5): HS1genome_RS00840 (WP_126449098.1, 190 aa)
- PgpB, Membrane-associated phospholipid phosphatase (COG0671; EC 3.1.3.27): HS1genome_RS07825 (WP_126450300.1, 206 aa)
Not found in this genome: PlsB (COG2937), PlsC (COG0204), CdsA (COG0575), Cls (COG1502), Psd (COG0688), PgpA (COG1267)

Pathway or system: Phospholipid biosynthesis.
